Pathway: Citrate cycle (TCA cycle) - Bradyrhizobium quebecense
KEGG pathway bqb00020
Organism: Bradyrhizobium quebecense (Prokaryotes > Bacteria > Alphaproteobacteria > Bradyrhizobium)
Projected from a reference pathway through KEGG orthologs, so not all of it need apply to this organism.
Class: Metabolism > Carbohydrate metabolism

The citrate cycle (TCA cycle, Krebs cycle) is an important aerobic pathway for the final steps of the oxidation of carbohydrates and fatty acids. The cycle starts with acetyl-CoA, the activated form of acetate, derived from glycolysis and pyruvate oxidation for carbohydrates and from beta oxidation of fatty acids. The two-carbon acetyl group in acetyl-CoA is transferred to the four-carbon compound of oxaloacetate to form the six-carbon compound of citrate. In a series of reactions two carbons in citrate are oxidized to CO2 and the reaction pathway supplies NADH for use in the oxidative phosphorylation and other metabolic processes. The pathway also supplies important precursor metabolites including 2-oxoglutarate. At the end of the cycle the remaining four-carbon part is transformed back to oxaloacetate. According to the genome sequence data, many organisms seem to lack genes for the full cycle, but contain genes for specific segments.

Citrate cycle (TCA cycle, Krebs cycle) (module M00009, complete in this genome):
1. Acetyl-CoA + Oxaloacetate <=> Citrate. Citrate + CoA <=> Acetyl-CoA + H2O + Oxaloacetate (R00351, EC 2.3.3.1). Catalysed by citrate synthase: gltA (J4P68_0000800), J4P68_0021335, J4P68_0021340.
2. Citrate <=> Isocitrate. Citrate <=> cis-Aconitate + H2O (R01325, EC 4.2.1.3). Catalysed by aconitate hydratase A / 2-methylisocitrate dehydratase: acnA (J4P68_0018300). Then: Isocitrate <=> cis-Aconitate + H2O (R01900, EC 4.2.1.3). Catalysed by aconitate hydratase A / 2-methylisocitrate dehydratase: acnA. Alternatively: Citrate <=> Isocitrate (R01324, EC 4.2.1.3). Catalysed by aconitate hydratase A / 2-methylisocitrate dehydratase: acnA.
3. Isocitrate => 2-Oxoglutarate. Isocitrate + NADP+ <=> Oxalosuccinate + NADPH + H+ (R01899, EC 1.1.1.42). Catalysed by isocitrate dehydrogenase: J4P68_0005525. Then: Oxalosuccinate <=> 2-Oxoglutarate + CO2 (R00268, EC 1.1.1.42). Catalysed by isocitrate dehydrogenase: J4P68_0005525. Alternatively: Isocitrate + NADP+ <=> 2-Oxoglutarate + CO2 + NADPH + H+ (R00267, EC 1.1.1.42). Catalysed by isocitrate dehydrogenase: J4P68_0005525.
4. 2-Oxoglutarate + Enzyme N6-(lipoyl)lysine => [Dihydrolipoyllysine-residue succinyltransferase] S-succinyldihydrolipoyllysine. 2-Oxoglutarate + Thiamin diphosphate <=> 3-Carboxy-1-hydroxypropyl-ThPP + CO2 (R00621, EC 1.2.4.2). Catalysed by 2-oxoglutarate dehydrogenase E1 component: J4P68_0018230. Then: 3-Carboxy-1-hydroxypropyl-ThPP + Enzyme N6-(lipoyl)lysine <=> [Dihydrolipoyllysine-residue succinyltransferase] S-succinyldihydrolipoyllysine + Thiamin diphosphate (R03316, EC 1.2.4.2). Catalysed by 2-oxoglutarate dehydrogenase E1 component: J4P68_0018230. Alternatively: 2-Oxoglutarate + Enzyme N6-(lipoyl)lysine <=> [Dihydrolipoyllysine-residue succinyltransferase] S-succinyldihydrolipoyllysine + CO2 (R01700, EC 1.2.4.2). Catalysed by 2-oxoglutarate dehydrogenase E1 component: J4P68_0018230.
5. [Dihydrolipoyllysine-residue succinyltransferase] S-succinyldihydrolipoyllysine <=> Succinyl-CoA + Enzyme N6-(dihydrolipoyl)lysine. Succinyl-CoA + Enzyme N6-(dihydrolipoyl)lysine <=> CoA + [Dihydrolipoyllysine-residue succinyltransferase] S-succinyldihydrolipoyllysine (R02570, EC 2.3.1.61). Catalysed by 2-oxoglutarate dehydrogenase E2 component (dihydrolipoamide succinyltransferase): odhB (J4P68_0018225).
6. Enzyme N6-(dihydrolipoyl)lysine <=> Enzyme N6-(lipoyl)lysine. Enzyme N6-(dihydrolipoyl)lysine + NAD+ <=> Enzyme N6-(lipoyl)lysine + NADH + H+ (R07618, EC 1.8.1.4). Catalysed by dihydrolipoyl dehydrogenase: lpdA (J4P68_0000540), lpdA (J4P68_0018215).
- Alternative to steps 4-5: 2-Oxoglutarate <=> Succinyl-CoA. 2 Reduced ferredoxin + Succinyl-CoA + CO2 + 2 H+ <=> 2 Oxidized ferredoxin + 2-Oxoglutarate + CoA (R01197, EC 1.2.7.11, 1.2.7.3). Catalysed by 2-oxoglutarate/2-oxoacid ferredoxin oxidoreductase subunit alpha: J4P68_0009395; 2-oxoglutarate/2-oxoacid ferredoxin oxidoreductase subunit beta: J4P68_0009400.
7. Succinyl-CoA <=> Succinate. ATP + Succinate + CoA <=> ADP + Orthophosphate + Succinyl-CoA (R00405, EC 6.2.1.5). Catalysed by succinyl-CoA synthetase alpha subunit: sucD (J4P68_0018235); succinyl-CoA synthetase beta subunit: sucC (J4P68_0018245).
8. Succinate <=> Fumarate. Quinone + Succinate <=> Hydroquinone + Fumarate (R02164, EC 1.3.5.1). Catalysed by succinate dehydrogenase flavoprotein subunit: sdhA (J4P68_0018590); succinate dehydrogenase iron-sulfur subunit: J4P68_0018595; succinate dehydrogenase cytochrome b subunit: sdhC (J4P68_0018580); succinate dehydrogenase membrane anchor subunit: sdhD (J4P68_0018585).
9. Fumarate <=> (S)-Malate. (S)-Malate <=> Fumarate + H2O (R01082, EC 4.2.1.2). Catalysed by fumarate hydratase, class I: J4P68_0005730; fumarate hydratase, class II: fumC (J4P68_0008245).
10. (S)-Malate <=> Oxaloacetate. (S)-Malate + NAD+ <=> Oxaloacetate + NADH + H+ (R00342, EC 1.1.1.37). Catalysed by malate dehydrogenase: mdh (J4P68_0018250).

Pyruvate oxidation, pyruvate => acetyl-CoA (module M00307, complete in this genome):
1. Pyruvate + Thiamin diphosphate => 2-(alpha-Hydroxyethyl)thiamine diphosphate. Pyruvate + Thiamin diphosphate <=> 2-(alpha-Hydroxyethyl)thiamine diphosphate + CO2 (R00014, EC 1.2.4.1). Catalysed by pyruvate dehydrogenase E1 component subunit alpha: pdhA (J4P68_0000570); pyruvate dehydrogenase E1 component subunit beta: J4P68_0000565; pyruvate dehydrogenase E1 component: J4P68_0031280.
2. 2-(alpha-Hydroxyethyl)thiamine diphosphate + Enzyme N6-(lipoyl)lysine <=> [Dihydrolipoyllysine-residue acetyltransferase] S-acetyldihydrolipoyllysine + Thiamin diphosphate (R03270, EC 1.2.4.1). Catalysed by pyruvate dehydrogenase E1 component subunit alpha: pdhA; pyruvate dehydrogenase E1 component subunit beta: J4P68_0000565; pyruvate dehydrogenase E1 component: J4P68_0031280.
3. [Dihydrolipoyllysine-residue acetyltransferase] S-acetyldihydrolipoyllysine <=> Acetyl-CoA + Enzyme N6-(dihydrolipoyl)lysine. Acetyl-CoA + Enzyme N6-(dihydrolipoyl)lysine <=> CoA + [Dihydrolipoyllysine-residue acetyltransferase] S-acetyldihydrolipoyllysine (R02569, EC 2.3.1.12). Catalysed by pyruvate dehydrogenase E2 component (dihydrolipoyllysine-residue acetyltransferase): J4P68_0000555.
- Alternative to steps 1-3: Pyruvate => Acetyl-CoA. Pyruvate + CoA + NAD+ <=> Acetyl-CoA + CO2 + NADH + H+ (R00209, EC 1.2.1.104). Catalysed by pyruvate dehydrogenase E1 component subunit alpha: pdhA; pyruvate dehydrogenase E1 component subunit beta: J4P68_0000565; pyruvate dehydrogenase E1 component: J4P68_0031280; dihydrolipoyl dehydrogenase: lpdA; pyruvate dehydrogenase E2 component (dihydrolipoyllysine-residue acetyltransferase): J4P68_0000555. Alternatively: 2 Reduced ferredoxin + Acetyl-CoA + CO2 + 2 H+ <=> 2 Oxidized ferredoxin + Pyruvate + CoA (R01196, EC 1.2.7.11). Catalysed by 2-oxoglutarate/2-oxoacid ferredoxin oxidoreductase subunit alpha: J4P68_0009395; 2-oxoglutarate/2-oxoacid ferredoxin oxidoreductase subunit beta: J4P68_0009400.
4. Enzyme N6-(dihydrolipoyl)lysine <=> Enzyme N6-(lipoyl)lysine. Reaction R07618 (lpdA), as in step 6 of module M00009.

Further reactions:
- Oxaloacetate => Phosphoenolpyruvate. ATP + Oxaloacetate <=> ADP + Phosphoenolpyruvate + CO2 (R00341, EC 4.1.1.49). Catalysed by phosphoenolpyruvate carboxykinase (ATP): J4P68_0016090.

Modules complete in this genome:
- Citrate cycle, first carbon oxidation, oxaloacetate => 2-oxoglutarate (M00010)
- Citrate cycle, second carbon oxidation, 2-oxoglutarate => oxaloacetate (M00011)
- Gluconeogenesis, oxaloacetate => fructose-6P (M00003)
- Citrate cycle (TCA cycle, Krebs cycle) (M00009)
- Pyruvate oxidation, pyruvate => acetyl-CoA (M00307)
